Organism: Mus musculus
Source: Rat Genome Database disease ontology annotations
Evidence codes: ISO sequence orthology

Genes annotated directly (13):
- Acsl1 (acyl-CoA synthetase long-chain family member 1): ISO PMID:15811777
- Adm (adrenomedullin): ISO PMID:17335899
- Bdnf (brain derived neurotrophic factor): ISO PMID:31609135
- Gip (gastric inhibitory polypeptide): ISO PMID:6140913
- Hp (haptoglobin): ISO PMID:19053136
- Map1lc3b (microtubule-associated protein 1 light chain 3 beta): ISO from CTD PMID:26483381
- Oxt (oxytocin): ISO PMID:31609135
- Oxtr (oxytocin receptor): ISO PMID:31609135
- Ramp2 (receptor (calcitonin) activity modifying protein 2): ISO PMID:17335899
- Sis (sucrase isomaltase): ISO PMID:10864000
- Sqstm1 (sequestosome 1): ISO from CTD PMID:26483381
- Tdo2 (tryptophan 2,3-dioxygenase): ISO from CTD PMID:7306070
- Ugt1a1 (UDP glucuronosyltransferase 1 family, polypeptide A1): ISO PMID:9841869

Disease: Starvation
Lengthy and continuous deprivation of food. (Stedman, 25th ed)
Identifier: DOID:9005587
Synonyms: Famine; Famines; Starvations
Parent terms: is a Malnutrition
